Penicillin and cephalosporin biosynthesis in Bianquea renquensis
Subsystem of 2763661.3 (emmamglass/ProbioticsAndWomensHealth), a genome-scale metabolic model of Bianquea renquensis. It holds 4 reactions and 5 genes.
The model file names no subsystems; reactions are grouped by the subsystem or pathway that their identifiers have in BiGG, VMH, KEGG or MetaCyc, so a group may be only a fragment of its pathway.
Gene identifiers with a prefix, such as pste:PSTEL_18650, appear to be sequence matches in KEGG and can belong to other species.

1. Cephalosporin-C acetylhdrolase (rxn02196_c), EC 3.1.1.41
   Cephalosporin C + H2O <-> Deacetylcephalosporin C + Acetate + H+  (cytosol)
   Genes: pste:PSTEL_18650

2. rxn03545 (rxn03545_c), EC 2.1.3.7
   Carbamoylphosphate + Deacetylcephalosporin C <-> O-Carbamoyl-deacetylcephalosporin C + Phosphate  (cytosol)
   Genes: aab:A4R43_03245

3. N-(5-Amino-5-Carboxypentanoyl)-L-Cysteinyl-D-Valine Synthase (rxn19004_c), EC 6.3.2.26
   L-Valine + H2O + 3 ATP + L-Cysteine + L-2-Aminoadipate -> ACV + 3 PPi + 3 AMP + 6 H+  (cytosol)
   Genes: psuu:Psuf_059700 or amyy:YIM_39185

4. Penicillin amidohydrolase (rxn06112_c), EC 3.5.1.11
   Penam + H2O <-> 6-Aminopenicillanate + Carboxylic acid  (cytosol)
   Genes: psuu:Psuf_084930